One subsystem of 2341080.3 (emmamglass/ProbioticsAndWomensHealth), a genome-scale metabolic model of Mycobacterium pseudokansasii: 6 reactions and 11 genes.
The model file names no subsystems; reactions are grouped by the subsystem or pathway that their identifiers have in BiGG, VMH, KEGG or MetaCyc, so a group may be only a fragment of its pathway.
Gene identifiers with a prefix, such as mkn:MKAN_04185, appear to be sequence matches in KEGG and can belong to other species.

- Propionate + ATP → Propionyladenylate + PPi in the cytosol. ATP:propanoate adenyltransferase (EC 6.2.1.1, 6.2.1.17), encoded by mkn:MKAN_04185 or mkn:MKAN_12780 or mgi:Mflv_4983 or mkn:MKAN_09980 or lok:Loa_02491 or thb:N186_05780.
- CoA + Propionyladenylate ⇌ AMP + H+ + Propionyl-CoA in the cytosol. Propionyladenylate:Coa Propionyltransferase (EC 6.2.1.1, 6.2.1.17), encoded by mkn:MKAN_04185 or mkn:MKAN_12780 or mgi:Mflv_4983 or mkn:MKAN_09980 or lok:Loa_02491 or thb:N186_05780.
- Phosphate + Propionyl-CoA ⇌ CoA + Propionyl phosphate in the cytosol. PTAALT-RXN (EC 2.3.1.-, 2.3.1.222, 2.3.1.8), encoded by mkn:MKAN_17815.
- ATP + Propionate ⇌ Propionyl phosphate + ADP in the cytosol. ATP:propanoate phosphotransferase (EC 2.7.2.1, 2.7.2.15), encoded by mkn:MKAN_17820 or achr:C2U31_11105.
- Pyruvate + Malonyl-CoA ⇌ Acetyl-CoA + Oxaloacetate in the cytosol. Malonyl-Coa:Pyruvate Carboxytransferase (EC 2.1.3.1), encoded by mft:XA26_59530.
- 2-Methylcitrate ⇌ cis-2-Methylaconitate + H2O in the cytosol. 2-Hydroxybutane-1,2,3-tricarboxylate hydro-lyase (EC 4.2.1.79), encoded by rhf:EUB48_15925.

Subsystem: Propanoate metabolism